A KEGG organism pathway
Organism: Humulus lupulus (common hop) (Eukaryotes > Plants > Eudicots > Hemp family)
The steps and any description are KEGG's general ones. This genome's genes are matched to them by orthology.
Only part of this genome's gene assignments is listed here.

Genes
133824503: 20S proteasome subunit alpha 2 [K02726; EC 3.4.25.1]
133824331: 20S proteasome subunit alpha 7 [K02727; EC 3.4.25.1]
133782018: 20S proteasome subunit alpha 3 [K02728; EC 3.4.25.1]
133781668: 20S proteasome subunit alpha 5 [K02729; EC 3.4.25.1]
133794560: 20S proteasome subunit alpha 1 [K02730; EC 3.4.25.1]
133817820: proteasome subunit alpha type-7-like [K02731; EC 3.4.25.1]
133817258: 20S proteasome subunit beta 3 [K02735; EC 3.4.25.1]
133777951: 20S proteasome subunit beta 7 [K02736; EC 3.4.25.1]
133822357: 20S proteasome subunit beta 5 [K02737; EC 3.4.25.1]
133807322: 20S proteasome subunit beta 1 [K02738; EC 3.4.25.1]
133817435: 26S proteasome regulatory subunit N1 [K03028]
133802455: 26S proteasome regulatory subunit N12 [K03031]
133819793: 26S proteasome regulatory subunit N2 [K03032]
133788018: 26S proteasome regulatory subunit N3 [K03033]
133803296: 26S proteasome regulatory subunit N5 [K03035]
133822595: 26S proteasome regulatory subunit N6 [K03036]
133830129: 26S proteasome regulatory subunit N7 [K03037]
133794647: 26S proteasome regulatory subunit T1 [K03061]
133790982: 26S proteasome regulatory subunit T5 [K03065]
133829643: 26S proteasome regulatory subunit N13 [K06691]
133783506: proteasome activator subunit 4 [K06699]
133801298: proteasome inhibitor subunit 1 (PI31) [K06700]
133818125: 26 proteasome complex subunit DSS1 [K10881]
133817756: proteasome maturation protein [K11599]

Name of this pathway: Proteasome - Humulus lupulus (common hop)
KEGG pathway hlp03050
Class: Genetic Information Processing > Folding, sorting and degradation
